# RNA processing > pre-mRNA splicing > spliceosome assembly and disassembly > RNA helicase activities

Organism: Triticum turgidum
Source: MapMan bin assignment (PLAZA 5.0)

RNA processing > pre-mRNA splicing > spliceosome assembly and disassembly > RNA helicase activities > RNA helicase (Sub2) (4):
TRITD1Av1G230450, TRITD1Bv1G227970, TRITD3Av1G121160, TRITD3Bv1G103830

RNA processing > pre-mRNA splicing > spliceosome assembly and disassembly > RNA helicase activities > RNA helicase (Prp5) (3):
TRITD7Av1G150490, TRITD7Bv1G109890, TRITD2Bv1G055680

RNA processing > pre-mRNA splicing > spliceosome assembly and disassembly > RNA helicase activities > RNA helicase (Prp28) (6):
TRITD1Av1G220770, TRITD4Av1G193720, TRITD4Bv1G012690, TRITD5Bv1G034900, TRITD6Bv1G194870, TRITD6Bv1G194880

RNA processing > pre-mRNA splicing > spliceosome assembly and disassembly > RNA helicase activities > RNA helicase (Brr2) (6):
TRITD6Av1G004450, TRITD4Av1G020960, TRITD6Bv1G005940, TRITD7Bv1G042880, TRITD7Av1G067390, TRITD4Bv1G149260

RNA processing > pre-mRNA splicing > spliceosome assembly and disassembly > RNA helicase activities > RNA helicase (Prp2) (4):
TRITD1Bv1G143250, TRITD4Bv1G202920, TRITD1Av1G156680, TRITD5Av1G252840

RNA processing > pre-mRNA splicing > spliceosome assembly and disassembly > RNA helicase activities > RNA helicase (Prp16) (3):
TRITD2Av1G095120 TRITD2Bv1G095950 TRITD3Av1G176130

RNA processing > pre-mRNA splicing > spliceosome assembly and disassembly > RNA helicase activities > RNA helicase (Prp22) (2):
TRITD7Av1G049460, TRITD7Bv1G023200

Identifier: 16.2.7.1
Parent bin: RNA processing > pre-mRNA splicing > spliceosome assembly and disassembly
Child terms with annotated genes: RNA processing > pre-mRNA splicing > spliceosome assembly and disassembly > RNA helicase activities > RNA helicase (Sub2) (4); RNA processing > pre-mRNA splicing > spliceosome assembly and disassembly > RNA helicase activities > RNA helicase (Prp5) (3); RNA processing > pre-mRNA splicing > spliceosome assembly and disassembly > RNA helicase activities > RNA helicase (Prp28) (6); RNA processing > pre-mRNA splicing > spliceosome assembly and disassembly > RNA helicase activities > RNA helicase (Brr2) (6); RNA processing > pre-mRNA splicing > spliceosome assembly and disassembly > RNA helicase activities > RNA helicase (Prp2) (4); RNA processing > pre-mRNA splicing > spliceosome assembly and disassembly > RNA helicase activities > RNA helicase (Prp16) (3); RNA processing > pre-mRNA splicing > spliceosome assembly and disassembly > RNA helicase activities > RNA helicase (Prp22) (2)
